Organism: Streptomyces silvensis. Proteins placed by automatic annotation (unreviewed entries).

Other members. Genes: prcB (AT728_01885, A0A0W7WTT0), pup (AT728_01880, A0A0W7WTT2), pafA (AT728_01905, A0A0W7WTW5), prcA (AT728_01890, A0A0W7WU06), prcB (AT728_28530, A0A0W7WVE9)

Pathway: proteasomal Pup-dependent pathway (protein degradation) in Streptomyces silvensis.
